Organism: Avicennia marina
Source: MapMan bin assignment (PLAZA 5.0)

Genes assigned to this bin (1):
- MSTRG.6025

MapMan bin: RNA processing > pre-mRNA splicing > spliceosome-associated non-snRNP MOS4-associated complex (MAC) > associated components > component Bud13
Identifier: 16.2.5.2.10
Parent bin: RNA processing > pre-mRNA splicing > spliceosome-associated non-snRNP MOS4-associated complex (MAC) > associated components
